Biotin biosynthesis in Methanofollis aquaemaris N2F9704

Genome GCF_017357525.1 (Euryarchaeota); 2 of 8 orthologous groups present.

- UbiE, Ubiquinone/menaquinone biosynthesis C-methylase UbiE/MenG (COG2226): RJ40_RS00810 (WP_265581448.1, 225 aa), RJ40_RS01510 (WP_265581585.1, 247 aa), RJ40_RS04035 (WP_265582074.1, 242 aa), RJ40_RS07530 (WP_265580240.1, 186 aa), RJ40_RS08705 (WP_265580467.1, 215 aa), RJ40_RS10155 (WP_265580738.1, 203 aa), RJ40_RS10760 (WP_265580852.1, 250 aa), RJ40_RS10775 (WP_265580855.1, 280 aa), RJ40_RS12030 (WP_265581097.1, 249 aa), RJ40_RS12340 (WP_265581159.1, 280 aa), RJ40_RS12395 (WP_265581169.1, 206 aa), RJ40_RS12705 (WP_265581231.1, 173 aa)
- BirA2, Biotin-protein ligase (COG0340; EC 6.3.4.15): RJ40_RS00655 (WP_265581416.1, 326 aa)
  biotin + L-lysyl-[protein] + ATP = N(6)-biotinyl-L-lysyl-[protein] + AMP + diphosphate + H(+)
Not found in this genome: CypX (COG2124), BioW (COG1424), BioF (COG0156), BioA (COG0161), BioD (COG0132), BioB (COG0502)
